MapMan bin: DNA damage response > base excision repair (BER) > flap structure-specific endonuclease (FEN1)
Species: Physcomitrium patens
Database: MapMan bin assignment (MapMan store resource 542)
Identifier: 14.5.8
Parent bin: DNA damage response > base excision repair (BER)

Genes assigned to this bin (2):
- pp3c2_30860v3.1
- pp3c11_1310v3.1
